One subsystem of ecModel_batch_improved (Yeast-Species-GEMs, ec_Schizosaccharomyces_pombe_GEM), a genome-scale metabolic model of Schizosaccharomyces pombe: 41 reactions and 15 genes.

- (2S)-2-isopropyl-3-oxosuccinate + H+ + 2.2474e-07 prot_O14370 -> 4-methyl-2-oxopentanoate + CO2 in the cytoplasm. 2-oxo-4-methyl-3-carboxypentanoate decarboxylation (No1), encoded by BCA1_SCHPO.
- 4-methyl-2-oxopentanoate + L-glutamate + 2.584e-07 prot_O14370 -> 2-oxoglutarate + L-leucine in the cytoplasm. leucine transaminase (reversible) (No1), encoded by BCA1_SCHPO.
- 2-oxoglutarate + gamma-aminobutyrate + 1.8038e-05 prot_O13837 -> L-glutamate + succinic semialdehyde in the cytoplasm. 4-aminobutyrate transaminase (No1), encoded by GABAT_SCHPO.
- (S)-3-methyl-2-oxopentanoate + L-glutamate + 2.584e-07 prot_O14370 -> 2-oxoglutarate + L-isoleucine in the cytoplasm. isoleucine transaminase (reversible) (No1), encoded by BCA1_SCHPO.
- 2-oxoglutarate + L-isoleucine + 2.584e-07 prot_O14370 -> (S)-3-methyl-2-oxopentanoate + L-glutamate in the cytoplasm. isoleucine transaminase (No1), encoded by BCA1_SCHPO.
- 3-methyl-2-oxobutanoate + L-glutamate + 2.584e-07 prot_O14370 -> 2-oxoglutarate + L-valine in the cytoplasm. valine transaminase (reversible) (No1), encoded by BCA1_SCHPO.
- 2-oxoglutarate + L-leucine + 3.0933e-07 prot_O14370 -> 4-methyl-2-oxopentanoate + L-glutamate in the cytoplasm. leucine transaminase (No1), encoded by BCA1_SCHPO.
- 2-oxoglutarate + L-valine + 2.2474e-07 prot_O14370 -> 3-methyl-2-oxobutanoate + L-glutamate in the cytoplasm. valine transaminase (No1), encoded by BCA1_SCHPO.
- (2S)-2-isopropyl-3-oxosuccinate [mitochondrion] + H+ [mitochondrion] + 2.2474e-07 prot_O14370 [cytoplasm] -> 4-methyl-2-oxopentanoate [mitochondrion] + CO2 [mitochondrion]. 2-oxo-4-methyl-3-carboxypentanoate decarboxylation (No1), encoded by BCA1_SCHPO.
- 4-methyl-2-oxopentanoate [mitochondrion] + L-glutamate [mitochondrion] + 2.584e-07 prot_O14370 [cytoplasm] -> 2-oxoglutarate [mitochondrion] + L-leucine [mitochondrion]. leucine transaminase (reversible) (No1), encoded by BCA1_SCHPO.
- 2-oxoglutarate [mitochondrion] + L-isoleucine [mitochondrion] + 2.584e-07 prot_O14370 [cytoplasm] -> (S)-3-methyl-2-oxopentanoate [mitochondrion] + L-glutamate [mitochondrion]. isoleucine transaminase (No1), encoded by BCA1_SCHPO.
- (S)-3-methyl-2-oxopentanoate [mitochondrion] + L-glutamate [mitochondrion] + 2.584e-07 prot_O14370 [cytoplasm] -> 2-oxoglutarate [mitochondrion] + L-isoleucine [mitochondrion]. isoleucine transaminase (reversible) (No1), encoded by BCA1_SCHPO.
- 2-oxoglutarate [mitochondrion] + L-leucine [mitochondrion] + 3.0933e-07 prot_O14370 [cytoplasm] -> 4-methyl-2-oxopentanoate [mitochondrion] + L-glutamate [mitochondrion]. leucine transaminase (No1), encoded by BCA1_SCHPO.
- 3-methyl-2-oxobutanoate [mitochondrion] + L-glutamate [mitochondrion] + 2.584e-07 prot_O14370 [cytoplasm] -> 2-oxoglutarate [mitochondrion] + L-valine [mitochondrion]. valine transaminase, mitochondiral (reversible) (No1), encoded by BCA1_SCHPO.
- 2-oxoglutarate [mitochondrion] + H+ [mitochondrion] + lipoamide [mitochondrion] + 4.2801e-07 prot_O00087 [cytoplasm] + 4.2801e-07 prot_O74378 [cytoplasm] + 4.2801e-07 prot_O94681 [cytoplasm] -> CO2 [mitochondrion] + S(8)-succinyldihydrolipoamide [mitochondrion]. oxoglutarate dehydrogenase (lipoamide) (No1), encoded by ODO2_SCHPO and DLDH_SCHPO and ODO1_SCHPO.
- CoA [mitochondrion] + S(8)-succinyldihydrolipoamide [mitochondrion] + 3.0899e-07 prot_O00087 [cytoplasm] + 3.0899e-07 prot_O74378 [cytoplasm] + 3.0899e-07 prot_O94681 [cytoplasm] -> dihydrolipoamide [mitochondrion] + succinyl-CoA [mitochondrion]. oxoglutarate dehydrogenase (dihydrolipoamide S-succinyltransferase) (No1), encoded by ODO2_SCHPO and DLDH_SCHPO and ODO1_SCHPO.
- dihydrolipoamide + NAD -> pmet_r_0505 in the mitochondrion. glycine-cleavage complex (lipoamide) (arm), encoded by (GCSH_SCHPO and GCST_SCHPO and DLDH_SCHPO and GCSP_SCHPO) or (ODO2_SCHPO and DLDH_SCHPO and ODO1_SCHPO).
- 3.0899e-07 prot_O00087 [cytoplasm] + 3.0899e-07 prot_O14110 [cytoplasm] + 3.0899e-07 prot_Q09785 [cytoplasm] + 3.0899e-07 prot_Q9HDV9 [cytoplasm] + pmet_r_0505 [mitochondrion] -> H+ [mitochondrion] + lipoamide [mitochondrion] + NADH [mitochondrion]. glycine-cleavage complex (lipoamide) (No1), encoded by GCSH_SCHPO and GCST_SCHPO and DLDH_SCHPO and GCSP_SCHPO.
- H+ [mitochondrion] + L-glycine [mitochondrion] + lipoamide [mitochondrion] + 4.2801e-07 prot_O00087 [cytoplasm] + 4.2801e-07 prot_O14110 [cytoplasm] + 4.2801e-07 prot_Q09785 [cytoplasm] + 4.2801e-07 prot_Q9HDV9 [cytoplasm] -> CO2 [mitochondrion] + S(8)-aminomethyldihydrolipoamide [mitochondrion]. glycine-cleavage complex (lipoamide) (No1), encoded by GCSH_SCHPO and GCST_SCHPO and DLDH_SCHPO and GCSP_SCHPO.
- S(8)-aminomethyldihydrolipoamide [mitochondrion] + THF [mitochondrion] + 3.0899e-07 prot_O00087 [cytoplasm] + 3.0899e-07 prot_O14110 [cytoplasm] + 3.0899e-07 prot_Q09785 [cytoplasm] + 3.0899e-07 prot_Q9HDV9 [cytoplasm] -> 5,10-methylenetetrahydrofolate [mitochondrion] + ammonium [mitochondrion] + dihydrolipoamide [mitochondrion]. glycine-cleavage system (lipoamide) (No1), encoded by GCSH_SCHPO and GCST_SCHPO and DLDH_SCHPO and GCSP_SCHPO.
- 3.0899e-07 prot_O00087 [cytoplasm] + pmet_r_0505 [mitochondrion] + 3.0899e-07 prot_O74378 [cytoplasm] + 3.0899e-07 prot_O94681 [cytoplasm] -> H+ [mitochondrion] + lipoamide [mitochondrion] + NADH [mitochondrion]. glycine-cleavage complex (lipoamide) (No2), encoded by ODO2_SCHPO and DLDH_SCHPO and ODO1_SCHPO.
- 2-oxoglutarate [mitochondrion] + L-valine [mitochondrion] + 2.2474e-07 prot_O14370 [cytoplasm] -> 3-methyl-2-oxobutanoate [mitochondrion] + L-glutamate [mitochondrion]. valine transaminase, mitochondiral (No1), encoded by BCA1_SCHPO.
- acetaldehyde + H2O + NADP(+) + 7.7375e-06 prot_O14293 -> acetate + 2 H+ + NADPH in the cytoplasm. aldehyde dehydrogenase (acetaldehyde, NADP) (No1), encoded by YF19_SCHPO.
- acetaldehyde [mitochondrion] + H2O [mitochondrion] + NAD [mitochondrion] + 7.7375e-06 prot_O14293 [cytoplasm] -> acetate [mitochondrion] + 2 H+ [mitochondrion] + NADH [mitochondrion]. aldehyde dehydrogenase (acetylaldehyde, NAD) (No1), encoded by YF19_SCHPO.
- acetaldehyde [mitochondrion] + H2O [mitochondrion] + NADP(+) [mitochondrion] + 7.7375e-06 prot_O14293 [cytoplasm] -> acetate [mitochondrion] + 2 H+ [mitochondrion] + NADPH [mitochondrion]. aldehyde dehydrogenase (acetylaldehyde, NADP) (No1), encoded by YF19_SCHPO.
- H2O [mitochondrion] + indol-3-ylacetaldehyde [mitochondrion] + NAD [mitochondrion] + 2.2731e-06 prot_O14293 [cytoplasm] -> 2 H+ [mitochondrion] + indole-3-acetate [mitochondrion] + NADH [mitochondrion]. aldehyde dehydrogenase (indole-3-acetaldehyde, NAD) (No1), encoded by YF19_SCHPO.
- H2O + indol-3-ylacetaldehyde + NADP(+) + 2.2731e-06 prot_O14293 -> 2 H+ + indole-3-acetate + NADPH in the cytoplasm. aldehyde dehydrogenase (indole-3-acetaldehyde, NADP) (No1), encoded by YF19_SCHPO.
- H2O [mitochondrion] + indol-3-ylacetaldehyde [mitochondrion] + NADP(+) [mitochondrion] + 2.2731e-06 prot_O14293 [cytoplasm] -> 2 H+ [mitochondrion] + indole-3-acetate [mitochondrion] + NADPH [mitochondrion]. aldehyde dehydrogenase (indole-3-acetaldehyde, NADP) (No1), encoded by YF19_SCHPO.
- 4-aminobutanal [mitochondrion] + H2O [mitochondrion] + NAD [mitochondrion] + 2.2731e-06 prot_O14293 [cytoplasm] -> gamma-aminobutyrate [mitochondrion] + 2 H+ [mitochondrion] + NADH [mitochondrion]. Aminobutyraldehyde dehydrogenase (No1), encoded by YF19_SCHPO.
- L-glycine [mitochondrion] + NAD [mitochondrion] + THF [mitochondrion] + 3.0899e-07 prot_O00087 [cytoplasm] + 3.0899e-07 prot_O14110 [cytoplasm] + 3.0899e-07 prot_Q09785 [cytoplasm] + 3.0899e-07 prot_Q9HDV9 [cytoplasm] -> 5,10-methylenetetrahydrofolate [mitochondrion] + ammonium [mitochondrion] + CO2 [mitochondrion] + NADH [mitochondrion]. glycine cleavage system (No1), encoded by GCSH_SCHPO and GCST_SCHPO and DLDH_SCHPO and GCSP_SCHPO.
- CoA [mitochondrion] + NAD [mitochondrion] + pyruvate [mitochondrion] + 3.9739e-06 prot_O00087 [cytoplasm] + 3.9739e-06 prot_O59816 [cytoplasm] + 3.9739e-06 prot_O94709 [cytoplasm] + 3.9739e-06 prot_Q09171 [cytoplasm] + 3.9739e-06 prot_Q10489 [cytoplasm] -> acetyl-CoA [mitochondrion] + CO2 [mitochondrion] + NADH [mitochondrion]. pyruvate dehydrogenase (No1), encoded by ODPB_SCHPO and ODPA_SCHPO and DLDH_SCHPO and ODPX_SCHPO and ODP2_SCHPO.
- 2 acetyl-CoA [mitochondrion] + 3.0864e-07 prot_Q9UQW6 [cytoplasm] -> acetoacetyl-CoA [mitochondrion] + CoA [mitochondrion]. acetyl-CoA C-acetyltransferase (No1), encoded by THIL_SCHPO.
- acetoacetyl-CoA [mitochondrion] + acetyl-CoA [mitochondrion] + H2O [mitochondrion] + 0.0041646 prot_P54874 [cytoplasm] -> 3-hydroxy-3-methylglutaryl-CoA [mitochondrion] + CoA [mitochondrion] + H+ [mitochondrion]. hydroxymethylglutaryl CoA synthase (No1), encoded by HMCS_SCHPO.
- acetoacetyl-CoA [mitochondrion] + CoA [mitochondrion] + 2.7778e-07 prot_Q9UQW6 [cytoplasm] -> 2 acetyl-CoA [mitochondrion]. acetyl-CoA C-acetyltransferase (reversible) (No1), encoded by THIL_SCHPO.
- 5,10-methenyl-THF [mitochondrion] + H2O [mitochondrion] + 3.0899e-07 prot_O00087 [cytoplasm] + 3.0899e-07 prot_O14110 [cytoplasm] + 3.0899e-07 prot_Q09785 [cytoplasm] + 3.0899e-07 prot_Q9HDV9 [cytoplasm] -> 5-formyltetrahydrofolic acid [mitochondrion] + H+ [mitochondrion]. tetrahydrofolate aminomethyltransferase (No1), encoded by GCSH_SCHPO and GCST_SCHPO and DLDH_SCHPO and GCSP_SCHPO.
- 2 acetyl-CoA + 3.0864e-07 prot_Q9UQW6 -> acetoacetyl-CoA + CoA in the cytoplasm. acetyl-CoA C-acetyltransferase (No1), encoded by THIL_SCHPO.
- acetoacetyl-CoA + acetyl-CoA + H2O + 0.0041646 prot_P54874 -> 3-hydroxy-3-methylglutaryl-CoA + CoA + H+ in the cytoplasm. hydroxymethylglutaryl CoA synthase (No1), encoded by HMCS_SCHPO.
- acetoacetyl-CoA + CoA + 2.7778e-07 prot_Q9UQW6 -> 2 acetyl-CoA in the cytoplasm. acetyl-CoA C-acetyltransferase (reversible) (No1), encoded by THIL_SCHPO.
- H+ [mitochondrion] + L-glycine [mitochondrion] + lipoylprotein [mitochondrion] + 3.0899e-07 prot_O00087 [cytoplasm] + 3.0899e-07 prot_O14110 [cytoplasm] + 3.0899e-07 prot_Q09785 [cytoplasm] + 3.0899e-07 prot_Q9HDV9 [cytoplasm] -> CO2 [mitochondrion] + S(8)-aminomethyldihydrolipoylprotein [mitochondrion]. glycine-cleavage complex (lipoylprotein) (No1), encoded by GCSH_SCHPO and GCST_SCHPO and DLDH_SCHPO and GCSP_SCHPO.
- S(8)-aminomethyldihydrolipoylprotein [mitochondrion] + THF [mitochondrion] + 3.0899e-07 prot_O00087 [cytoplasm] + 3.0899e-07 prot_O14110 [cytoplasm] + 3.0899e-07 prot_Q09785 [cytoplasm] + 3.0899e-07 prot_Q9HDV9 [cytoplasm] -> 5,10-methylenetetrahydrofolate [mitochondrion] + ammonium [mitochondrion] + dihydrolipoylprotein [mitochondrion]. glycine-cleavage complex (lipoylprotein) (No1), encoded by GCSH_SCHPO and GCST_SCHPO and DLDH_SCHPO and GCSP_SCHPO.
- dihydrolipoylprotein [mitochondrion] + NAD [mitochondrion] + 3.0899e-07 prot_O00087 [cytoplasm] + 3.0899e-07 prot_O14110 [cytoplasm] + 3.0899e-07 prot_Q09785 [cytoplasm] + 3.0899e-07 prot_Q9HDV9 [cytoplasm] -> H+ [mitochondrion] + lipoylprotein [mitochondrion] + NADH [mitochondrion]. glycine-cleavage complex (lipoylprotein) (No1), encoded by GCSH_SCHPO and GCST_SCHPO and DLDH_SCHPO and GCSP_SCHPO.

Subsystem: Valine, leucine and isoleucine degradation